A KEGG organism pathway
Organism: Desmodus rotundus (common vampire bat) (Eukaryotes > Animals > Mammals > Chiroptera)
Derived from the reference map by orthology, which does not show that the pathway is active here.

## Interactions and regulation (reference wiring, genes placed by orthology)
  PTCH1 inhibits SMO.
  SMURF2/SMURF1 activates PTCH1.
  STK36 inhibits SUFU.
  GRK5/GRK4/GRK6 activates SMO by phosphorylation.
  PRKACA/PRKACB activates SMO by phosphorylation.
  CSNK1A1 group (CSNK1A1, CSNK1G1, CSNK1G2, CSNK1G3, CSNK1E, 112310549 [CSNK1A], 112315334 [CSNK1A]) activates SMO by phosphorylation.

## Genes
  GSK3B (112320540): glycogen synthase kinase-3 beta isoform X1 [K03083; EC 2.7.11.26]
  SKP1 (112318134): S-phase kinase-associated protein 1 [K03094]
  CUL1 (112308266): cullin 1 [K03347]
  BTRC (112300376): F-box and WD-40 domain protein 1/11 [K03362]
  FBXW11 (112319740): F-box and WD-40 domain protein 1/11 [K03362]
  RBX1 (112321770): E3 ubiquitin-protein ligase RBX1 [K03868; EC 2.3.2.32]
  CUL3 (112308027): cullin-3 [K03869]
  PRKACA (112301523): cAMP-dependent protein kinase catalytic subunit alpha [K04345; EC 2.7.11.11]
  PRKACB (112309395): cAMP-dependent protein kinase catalytic subunit beta [K04345; EC 2.7.11.11]
  BMP4 (112311413): bone morphogenetic protein 4 [K04662]
  SMURF2 (112316205): E3 ubiquitin-protein ligase SMURF2 [K04678; EC 2.3.2.26]
  SMURF1 (112320355): E3 ubiquitin-protein ligase SMURF1 [K04678; EC 2.3.2.26]
  PTCH1 (112302742): protein patched homolog 1 isoform X1 [K06225]
  SMO (112299884): smoothened [K06226]
  STK36 (112308016): serine/threonine-protein kinase 36 [K06228; EC 2.7.11.1]
  SUFU (112300358): suppressor of fused [K06229]
  GRK5 (112300283): G protein-coupled receptor kinase 5 [K08291; EC 2.7.11.16]
  GRK4 (112316718): G protein-coupled receptor kinase 4 isoform X1 [K08291; EC 2.7.11.16]
  GRK6 (112320363): G protein-coupled receptor kinase 6 isoform X1 [K08291; EC 2.7.11.16]
  112310549: casein kinase I-like [K08957; EC 2.7.11.1]
  112315334: LOW QUALITY PROTEIN: casein kinase I-like [K08957; EC 2.7.11.1]
  CSNK1A1 (112319746): casein kinase I isoform X1 [K08957; EC 2.7.11.1]
  CSNK1G1 (112311898): casein kinase I isoform X1 [K08958; EC 2.7.11.1]
  CSNK1G2 (112312460): casein kinase I [K08958; EC 2.7.11.1]
  CSNK1G3 (112314862): casein kinase I isoform X1 [K08958; EC 2.7.11.1]
  CSNK1E (112321706): casein kinase I isoform X1 [K08960; EC 2.7.11.1]
  EN2 (112308269): homeobox protein engrailed [K09319]
  SPOPL (112313117): speckle-type POZ protein [K10523]
  SPOP (112316567): speckle-type POZ protein [K10523]
  HHAT (112296495): protein-cysteine N-palmitoyltransferase HHAT [K24678; EC 2.3.1.-]
  DISP1 (112318751): protein dispatched homolog 1 [K24680]

The pathway described above: Hedgehog signaling pathway - fly - Desmodus rotundus (common vampire bat)
KEGG pathway dro04341
Class: Environmental Information Processing > Signal transduction
